Organism: Chenopodium quinoa
Source: MapMan bin assignment (MapMan store resource 546)

Component eIF4E (1):
aur62035821-ra

Component eIF4G (4):
aur62012822-ra, aur62013779-ra, aur62021834-ra, aur62023377-ra

MapMan bin: Protein biosynthesis > translation initiation > mRNA loading > eIF4F mRNA unwinding complex
Identifier: 17.3.2.3
Parent bin: Protein biosynthesis > translation initiation > mRNA loading
Child terms with annotated genes: Protein biosynthesis > translation initiation > mRNA loading > eIF4F mRNA unwinding complex > component eIF4E (1); Protein biosynthesis > translation initiation > mRNA loading > eIF4F mRNA unwinding complex > component eIF4G (4)
